Sulfur metabolism in unclassified Ruminococcaceae (metagenomic species pangenome msp_0669)
Subsystem of Gut microbiome atlas model msp_0669, a genome-scale metabolic model of unclassified Ruminococcaceae (metagenomic species pangenome msp_0669). It holds 5 reactions.
The model file names no subsystems; reactions are grouped by the subsystem or pathway that their identifiers have in BiGG, VMH, KEGG or MetaCyc, so a group may be only a fragment of its pathway.

- H2O + 3-phosphoadenylylsulfate → Phosphate + H+ + APS in the cytosol. 3'-Phospho-5'-adenylyl sulfate 3'(2')-phosphohydrolase (EC 3.1.3.7), no gene assigned.
- H2O + O2 + S → H+ + Sulfite in the cytosol. Sulfur:oxygen oxidoreductase (EC 1.13.11.18), no gene assigned.
- H2O + O2 + Sulfite → H2O2 + Sulfate + H+ in the cytosol. Sulfite:oxygen oxidoreductase (EC 1.8.3.1), no gene assigned.
- 3 NADPH + 4 H+ + Sulfite → 3 H2O + 3 NADP + H2S in the cytosol. hydrogen-sulfide:NADP+ oxidoreductase (EC 1.8.1.2, 1.8.2.2), no gene assigned.
- 3-phosphoadenylylsulfate + trdrd → Adenosine 3-5-bisphosphate + Sulfite + trdox in the cytosol. adenosine 3',5'-bisphosphate,sulfite:oxidized-thioredoxin oxidoreductase (EC 1.8.4.8), no gene assigned.